Pathway: D-Amino acid metabolism - Catenulispora acidiphila
KEGG pathway cai00470
Organism: Catenulispora acidiphila (Prokaryotes > Bacteria > Actinomycetota > Catenulispora)
Derived from the reference map by orthology, which does not show that the pathway is active here.
Class: Metabolism > Metabolism of other amino acids

## Reactions
- cis-4-Hydroxy-D-proline => 1-Pyrroline-4-hydroxy-2-carboxylate. cis-4-Hydroxy-D-proline + Acceptor <=> 1-Pyrroline-4-hydroxy-2-carboxylate + Reduced acceptor (R11428, EC 1.5.99.-). Catalysed by D-hydroxyproline dehydrogenase subunit beta: Caci_5919; D-hydroxyproline dehydrogenase subunit alpha: Caci_5917.
- 1-Pyrroline-4-hydroxy-2-carboxylate => 2,5-Dioxopentanoate. 1-Pyrroline-4-hydroxy-2-carboxylate + H2O <=> 2,5-Dioxopentanoate + Ammonia (R02280, EC 3.5.4.22). Catalysed by 1-pyrroline-4-hydroxy-2-carboxylate deaminase: Caci_5916.
- D-Arginine => D-Ornithine. D-Arginine + H2O <=> D-Ornithine + Urea (R02458, EC 3.5.3.10). Catalysed by guanidinobutyrase / D-arginase: Caci_8153.
- L-Alanine <=> D-Alanine (R00401, EC 5.1.1.1). Catalysed by alanine racemase: Caci_0990.
- D-Alanine => D-Alanyl-D-alanine. ATP + 2 D-Alanine <=> ADP + Orthophosphate + D-Alanyl-D-alanine (R01150, EC 6.3.2.4). Catalysed by D-alanine-D-alanine ligase: Caci_8041, Caci_9048.
- D-Alanine => O-D-Alanyl-poly(ribitol phosphate). ATP + D-Alanine + Poly(ribitol phosphate) <=> AMP + Diphosphate + O-D-Alanyl-poly(ribitol phosphate) (R02718, EC 6.1.1.13). Catalysed by D-alanine--poly(phosphoribitol) ligase subunit 1: Caci_3434.
- D-Glutamine => D-Glutamate. D-Glutamine + H2O <=> D-Glutamate + Ammonia (R01579, EC 3.5.1.2). Catalysed by glutaminase: Caci_7656; phosphoribosylformylglycinamidine synthase subunit PurQ / glutaminase: Caci_0290.
- D-Glutamate => UDP-N-acetylmuramoyl-L-alanyl-D-glutamate. ATP + UDP-N-acetylmuramoyl-L-alanine + D-Glutamate <=> ADP + Orthophosphate + UDP-N-acetylmuramoyl-L-alanyl-D-glutamate (R02783, EC 6.3.2.9). Catalysed by UDP-N-acetylmuramoylalanine--D-glutamate ligase: Caci_6119.
- L-Glutamate <=> D-Glutamate (R00260, EC 5.1.1.3). Catalysed by glutamate racemase: Caci_7556.
- L-Proline <=> D-Proline (R01255, EC 5.1.1.4). Catalysed by proline racemase: Caci_5915.
- LL-2,6-Diaminoheptanedioate <=> meso-2,6-Diaminoheptanedioate (R02735, EC 5.1.1.7). Catalysed by diaminopimelate epimerase: Caci_1623.
- meso-2,6-Diaminoheptanedioate => L-Lysine. meso-2,6-Diaminoheptanedioate <=> L-Lysine + CO2 (R00451, EC 4.1.1.20). Catalysed by diaminopimelate decarboxylase: Caci_6758.
